Pentose phosphate pathway in Cognatiluteimonas weifangensis

Class: Carbohydrate degradation. Proteins placed by automatic annotation (unreviewed entries).

Sub-pathway: D-ribose 5-phosphate from D-ribulose 5-phosphate (non-oxidative stage)
Step 1 of 1: ribose-5-phosphate isomerase (EC 5.3.1.6). Genes: rpiA (D0Y53_02550, A0A372DR44)
  aldehydo-D-ribose 5-phosphate = D-ribulose 5-phosphate [RHEA:14657]

Sub-pathway: D-ribulose 5-phosphate from D-glucose 6-phosphate (oxidative stage)
Step 1 of 3: glucose-6-phosphate dehydrogenase (NADP(+)) (EC 1.1.1.49); glucose-6-phosphate dehydrogenase [NAD(P)(+)] (EC 1.1.1.363). Genes: zwf (D0Y53_05965, A0A372DNU4)
  D-glucose 6-phosphate + NADP(+) = 6-phospho-D-glucono-1,5-lactone + NADPH + H(+) [RHEA:15841]
Step 2 of 3: 6-phosphogluconolactonase (EC 3.1.1.31). Genes: pgl (D0Y53_08815, A0A372DLA5)
  6-phospho-D-glucono-1,5-lactone + H2O = 6-phospho-D-gluconate + H(+) [RHEA:12556]

Not placed at a step:
Other members. Genes: gnd (D0Y53_05950, A0A372DP98)
